L-arabinose degradation via L-ribulose in Aestuariibaculum suncheonense

Class: Carbohydrate degradation. Proteins placed by automatic annotation (unreviewed entries).

Sub-pathway: D-xylulose 5-phosphate from L-arabinose (bacterial route)
Step 1 of 3: L-arabinose isomerase (EC 5.3.1.4). Genes: araA (ICJ84_02075, A0A8J6QAJ0)
  beta-L-arabinopyranose = L-ribulose [RHEA:14821]
Step 2 of 3: ribulokinase (EC 2.7.1.16). Genes: araB (ICJ84_02060, A0A8J6UAD6)
  D-ribulose + ATP = D-ribulose 5-phosphate + ADP + H(+) [RHEA:17601]
  L-ribulose + ATP = L-ribulose 5-phosphate + ADP + H(+) [RHEA:22072]
